Protoheme biosynthesis in Streptomyces botrytidirepellens

Class: Porphyrin-containing compound metabolism. Proteins placed by automatic annotation (unreviewed entries).

Member: coproporphyrinogen III oxidase (coproporphyrin-forming) (EC 1.3.3.15). Genes: hemG (EEJ42_08860, A0A3M8WQ46)
  coproporphyrinogen III + 3 O2 = coproporphyrin III + 3 H2O2 [RHEA:43436]
Member: coproporphyrin ferrochelatase (EC 4.99.1.9). Genes: cpfC (EEJ42_20805, A0A3M8VWS2)
  Fe-coproporphyrin III + 2 H(+) = coproporphyrin III + Fe(2+) [RHEA:49572]
